Peptidoglycan biosynthesis - Jonesia denitrificans
KEGG pathway jde00550
Organism: Jonesia denitrificans (Prokaryotes > Bacteria > Actinomycetota > Jonesia)
Projected from a reference pathway through KEGG orthologs, so not all of it need apply to this organism.
Class: Metabolism > Glycan biosynthesis and metabolism

Reactions
  UDP-N-acetyl-alpha-D-glucosamine => UDP-N-acetyl-3-(1-carboxyvinyl)-D-glucosamine. Phosphoenolpyruvate + UDP-N-acetyl-alpha-D-glucosamine <=> UDP-N-acetyl-3-(1-carboxyvinyl)-D-glucosamine + Orthophosphate (R00660, EC 2.5.1.7). Catalysed by UDP-N-acetylglucosamine 1-carboxyvinyltransferase: Jden_1684.
  UDP-N-acetyl-3-(1-carboxyvinyl)-D-glucosamine => UDP-N-acetylmuramate. UDP-N-acetylmuramate + NAD+ <=> UDP-N-acetyl-3-(1-carboxyvinyl)-D-glucosamine + NADH + H+ (R03191, EC 1.3.1.98). Catalysed by UDP-N-acetylmuramate dehydrogenase: Jden_0567.
  UDP-N-acetylmuramate => UDP-N-acetylmuramoyl-L-alanine. ATP + UDP-N-acetylmuramate + L-Alanine <=> ADP + Orthophosphate + UDP-N-acetylmuramoyl-L-alanine (R03193, EC 6.3.2.8). Catalysed by UDP-N-acetylmuramate--alanine ligase: Jden_1075.
  UDP-N-acetylmuramoyl-L-alanine => UDP-N-acetylmuramoyl-L-alanyl-D-glutamate. ATP + UDP-N-acetylmuramoyl-L-alanine + D-Glutamate <=> ADP + Orthophosphate + UDP-N-acetylmuramoyl-L-alanyl-D-glutamate (R02783, EC 6.3.2.9). Catalysed by UDP-N-acetylmuramoylalanine--D-glutamate ligase: Jden_1072.
  UDP-N-acetylmuramoyl-L-alanyl-gamma-D-glutamyl-L-lysine + D-Alanyl-D-alanine => UDPMurNAc(oyl-L-Ala-D-gamma-Glu-L-Lys-D-Ala-D-Ala). ATP + UDP-N-acetylmuramoyl-L-alanyl-gamma-D-glutamyl-L-lysine + D-Alanyl-D-alanine <=> ADP + Orthophosphate + UDPMurNAc(oyl-L-Ala-D-gamma-Glu-L-Lys-D-Ala-D-Ala) (R04573, EC 6.3.2.10). Catalysed by UDP-N-acetylmuramoyl-tripeptide--D-alanyl-D-alanine ligase: Jden_1070.
  UDPMurNAc(oyl-L-Ala-D-gamma-Glu-L-Lys-D-Ala-D-Ala) + di-trans,poly-cis-Undecaprenyl phosphate => MurAc(oyl-L-Ala-D-gamma-Glu-L-Lys-D-Ala-D-Ala)-diphospho-undecaprenol. UDPMurNAc(oyl-L-Ala-D-gamma-Glu-L-Lys-D-Ala-D-Ala) + di-trans,poly-cis-Undecaprenyl phosphate <=> UMP + MurAc(oyl-L-Ala-D-gamma-Glu-L-Lys-D-Ala-D-Ala)-diphospho-undecaprenol (R05629, EC 2.7.8.13). Catalysed by phospho-N-acetylmuramoyl-pentapeptide-transferase: Jden_1071.
  MurAc(oyl-L-Ala-D-gamma-Glu-L-Lys-D-Ala-D-Ala)-diphospho-undecaprenol => Undecaprenyl-diphospho-N-acetylmuramoyl-(N-acetylglucosamine)-L-alanyl-gamma-D-glutamyl-L-lysyl-D-alanyl-D-alanine. MurAc(oyl-L-Ala-D-gamma-Glu-L-Lys-D-Ala-D-Ala)-diphospho-undecaprenol + UDP-N-acetyl-alpha-D-glucosamine <=> Undecaprenyl-diphospho-N-acetylmuramoyl-(N-acetylglucosamine)-L-alanyl-gamma-D-glutamyl-L-lysyl-D-alanyl-D-alanine + UDP (R05662, EC 2.4.1.227). Catalysed by UDP-N-acetylglucosamine--N-acetylmuramyl-(pentapeptide) pyrophosphoryl-undecaprenol N-acetylglucosamine transferase: Jden_1074.
  UDP-N-acetylmuramoyl-L-alanyl-D-glutamate => UDP-N-acetylmuramoyl-L-alanyl-gamma-D-glutamyl-meso-2,6-diaminopimelate. ATP + UDP-N-acetylmuramoyl-L-alanyl-D-glutamate + meso-2,6-Diaminoheptanedioate <=> ADP + Orthophosphate + UDP-N-acetylmuramoyl-L-alanyl-gamma-D-glutamyl-meso-2,6-diaminopimelate (R02788, EC 6.3.2.13). Catalysed by UDP-N-acetylmuramoyl-L-alanyl-D-glutamate--2,6-diaminopimelate ligase: Jden_1069.
  UDP-N-acetylmuramoyl-L-alanyl-gamma-D-glutamyl-meso-2,6-diaminopimelate + D-Alanyl-D-alanine => UDP-N-acetylmuramoyl-L-alanyl-D-glutamyl-6-carboxy-L-lysyl-D-alanyl-D-alanine. ATP + UDP-N-acetylmuramoyl-L-alanyl-gamma-D-glutamyl-meso-2,6-diaminopimelate + D-Alanyl-D-alanine <=> ADP + Orthophosphate + UDP-N-acetylmuramoyl-L-alanyl-D-glutamyl-6-carboxy-L-lysyl-D-alanyl-D-alanine (R04617, EC 6.3.2.10). Catalysed by UDP-N-acetylmuramoyl-tripeptide--D-alanyl-D-alanine ligase: Jden_1070.
  UDP-N-acetylmuramoyl-L-alanyl-D-glutamyl-6-carboxy-L-lysyl-D-alanyl-D-alanine + di-trans,poly-cis-Undecaprenyl phosphate => Undecaprenyl-diphospho-N-acetylmuramoyl-L-alanyl-D-glutamyl-meso-2,6-diaminopimeloyl-D-alanyl-D-alanine. UDP-N-acetylmuramoyl-L-alanyl-D-glutamyl-6-carboxy-L-lysyl-D-alanyl-D-alanine + di-trans,poly-cis-Undecaprenyl phosphate <=> UMP + Undecaprenyl-diphospho-N-acetylmuramoyl-L-alanyl-D-glutamyl-meso-2,6-diaminopimeloyl-D-alanyl-D-alanine (R05630, EC 2.7.8.13). Catalysed by phospho-N-acetylmuramoyl-pentapeptide-transferase: Jden_1071.
  Undecaprenyl-diphospho-N-acetylmuramoyl-L-alanyl-D-glutamyl-meso-2,6-diaminopimeloyl-D-alanyl-D-alanine => Undecaprenyl-diphospho-N-acetylmuramoyl-(N-acetylglucosamine)-L-alanyl-D-glutamyl-meso-2,6-diaminopimeloyl-D-alanyl-D-alanine. Undecaprenyl-diphospho-N-acetylmuramoyl-L-alanyl-D-glutamyl-meso-2,6-diaminopimeloyl-D-alanyl-D-alanine + UDP-N-acetyl-alpha-D-glucosamine <=> Undecaprenyl-diphospho-N-acetylmuramoyl-(N-acetylglucosamine)-L-alanyl-D-glutamyl-meso-2,6-diaminopimeloyl-D-alanyl-D-alanine + UDP (R05032, EC 2.4.1.227). Catalysed by UDP-N-acetylglucosamine--N-acetylmuramyl-(pentapeptide) pyrophosphoryl-undecaprenol N-acetylglucosamine transferase: Jden_1074.
  UDP-N-acetyl-3-(1-carboxyvinyl)-D-glucosamine => UDP-N-acetylmuramate. UDP-N-acetylmuramate + NADP+ <=> UDP-N-acetyl-3-(1-carboxyvinyl)-D-glucosamine + NADPH + H+ (R03192, EC 1.3.1.98). Catalysed by UDP-N-acetylmuramate dehydrogenase: Jden_0567.
  D-Alanine <=> D-Alanyl-D-alanine. ATP + 2 D-Alanine <=> ADP + Orthophosphate + D-Alanyl-D-alanine (R01150, EC 6.3.2.4). Catalysed by D-alanine-D-alanine ligase: Jden_1680, Jden_2550.
  trans,trans-Farnesyl diphosphate => di-trans,poly-cis-Undecaprenyl diphosphate. trans,trans-Farnesyl diphosphate + 8 Isopentenyl diphosphate <=> di-trans,poly-cis-Undecaprenyl diphosphate + 8 Diphosphate (R06447, EC 2.5.1.31). Catalysed by undecaprenyl diphosphate synthase: Jden_1538.
  di-trans,poly-cis-Undecaprenyl diphosphate => di-trans,poly-cis-Undecaprenyl phosphate. di-trans,poly-cis-Undecaprenyl diphosphate + H2O <=> di-trans,poly-cis-Undecaprenyl phosphate + Orthophosphate (R05627, EC 3.6.1.27). Catalysed by undecaprenyl-diphosphatase: Jden_1194.

Other genes on the map
  Jden_0173: cell cycle protein [K03588; EC 2.4.99.28]
  Jden_1073: cell division protein FtsW [K03588; EC 2.4.99.28]
  Jden_1068: Peptidoglycan glycosyltransferase [K03587; EC 3.4.16.4]
  Jden_0172: Peptidoglycan glycosyltransferase [K05364]
  Jden_2108: D-alanyl-D-alanine carboxypeptidase/D-alanyl-D-alanine-endopeptidase [K07259; EC 3.4.16.4, 3.4.21.-]
